Organism: Xenorhabdus nematophila ATCC 19061. Proteins placed by automatic annotation (unreviewed entries).

Member: glycerol-3-phosphate dehydrogenase [NAD(P)(+)] (EC 1.1.1.94); glycerol-3-phosphate dehydrogenase (NAD(+)) (EC 1.1.1.8). Genes: gpsA (XNC1_0141, D3VGU4)
  sn-glycerol 3-phosphate + NAD(+) = dihydroxyacetone phosphate + NADH + H(+) [RHEA:11092]
  sn-glycerol 3-phosphate + NADP(+) = dihydroxyacetone phosphate + NADPH + H(+) [RHEA:11096]

Pathway: glycerophospholipid metabolism (membrane lipid metabolism) in Xenorhabdus nematophila ATCC 19061.
